Organism: Capsicum annuum
Source: MapMan bin assignment (PLAZA 5.0)

Genes assigned to this bin (1):
- CAN.G377.19

MapMan bin: RNA processing > organelle machinery > RNA modification > C-to-U RNA editing > PPR-type RNA editing factor activities > RNA editing factor (OTP82)
Identifier: 16.11.3.3.4.52
Parent bin: RNA processing > organelle machinery > RNA modification > C-to-U RNA editing > PPR-type RNA editing factor activities
